Organism: Chenopodium quinoa
Source: MapMan bin assignment (PLAZA 5.0)

Genes assigned to this bin (10):
LOC110699629, LOC110736704, AUR62039843, LOC110697758, AUR62037364, LOC110736269, LOC110736034, LOC110731794, LOC110701374, LOC110701529

MapMan bin: RNA biosynthesis > transcriptional regulation > transcription factor (PHD)
Identifier: 15.5.29
Parent bin: RNA biosynthesis > transcriptional regulation
